Thiamine diphosphate biosynthesis in Vagococcus salmoninarum

Class: Cofactor biosynthesis. Proteins placed by automatic annotation (unreviewed entries).

Sub-pathway: 4-methyl-5-(2-phosphoethyl)-thiazole from 5-(2-hydroxyethyl)-4-methylthiazole
Step 1 of 1: hydroxyethylthiazole kinase (EC 2.7.1.50). Genes: thiM (CBF35_00630, A0A429ZVN9)
  5-(2-hydroxyethyl)-4-methylthiazole + ATP = 4-methyl-5-(2-phosphooxyethyl)-thiazole + ADP + H(+) [RHEA:24212]

Sub-pathway: thiamine phosphate from 4-amino-2-methyl-5-diphosphomethylpyrimidine and 4-methyl-5-(2-phosphoethyl)-thiazole
Step 1 of 1: thiamine phosphate synthase (EC 2.5.1.3). Genes: thiE (CBF35_00620, A0A429ZVT7)
  2-(2-carboxy-4-methylthiazol-5-yl)ethyl phosphate + 4-amino-2-methyl-5-(diphosphooxymethyl)pyrimidine + 2 H(+) = thiamine phosphate + CO2 + diphosphate [RHEA:47848]
  2-[(2R,5Z)-2-carboxy-4-methylthiazol-5(2H)-ylidene]ethyl phosphate + 4-amino-2-methyl-5-(diphosphooxymethyl)pyrimidine + 2 H(+) = thiamine phosphate + CO2 + diphosphate [RHEA:47844]
  4-methyl-5-(2-phosphooxyethyl)-thiazole + 4-amino-2-methyl-5-(diphosphooxymethyl)pyrimidine + H(+) = thiamine phosphate + diphosphate [RHEA:22328]

Not placed at a step:
Member: tRNA uracil 4-sulfurtransferase (EC 2.8.1.4). Genes: thiI (CBF35_02960, A0A429ZU90)
  [ThiI sulfur-carrier protein]-S-sulfanyl-L-cysteine + a uridine in tRNA + 2 reduced [2Fe-2S]-[ferredoxin] + ATP + H(+) = [ThiI sulfur-carrier protein]-L-cysteine + a 4-thiouridine in tRNA + 2 oxidized [2Fe-2S]-[ferredoxin] + AMP + diphosphate [RHEA:24176]
  [ThiS sulfur-carrier protein]-C-terminal Gly-Gly-AMP + S-sulfanyl-L-cysteinyl-[cysteine desulfurase] + AH2 = [ThiS sulfur-carrier protein]-C-terminal-Gly-aminoethanethioate + L-cysteinyl-[cysteine desulfurase] + A + AMP + 2 H(+) [RHEA:43340]
Member: aminopyrimidine aminohydrolase (EC 3.5.99.2). Genes: CBF35_11060 (A0A429ZJZ0), CBF35_00635 (A0A429ZVS0)
  4-amino-5-aminomethyl-2-methylpyrimidine + H2O = 4-amino-5-hydroxymethyl-2-methylpyrimidine + NH4(+) [RHEA:31799]
  thiamine + H2O = 5-(2-hydroxyethyl)-4-methylthiazole + 4-amino-5-hydroxymethyl-2-methylpyrimidine + H(+) [RHEA:17509]
